Organism: Ammonifex thiophilus. Proteins placed by automatic annotation (unreviewed entries).

Sub-pathway: L-homocysteine from S-adenosyl-L-homocysteine
Step 1 of 1: adenosylhomocysteinase (EC 3.13.2.1). Genes: ahcY (DXX99_04720, A0A3D8P3Y1)
  S-adenosyl-L-homocysteine + H2O = L-homocysteine + adenosine [RHEA:21708]

Pathway: L-homocysteine biosynthesis (amino-acid biosynthesis) in Ammonifex thiophilus.
